Cysteine biosynthesis in Tepidimonas taiwanensis LMG 22826

Genome GCF_020162115.1 (Betaproteobacteria); 5 of 8 orthologous groups present.

- CysN, Sulfate adenylyltransferase large subunit (COG2895; EC 2.7.7.4): LCC91_RS00515 (WP_043700773.1, 431 aa)
- CysH, Phosphoadenylyl sulfate (PAPS) reductase (COG0175; EC 1.8.4.8): LCC91_RS00520 (WP_043700775.1, 319 aa), LCC91_RS00525 (WP_052231555.1, 267 aa)
- CysI, Sulfite reductase beta subunit (hemoprotein) (COG0155; EC 1.8.1.2): LCC91_RS00535 (WP_143897660.1, 577 aa), LCC91_RS06120 (WP_143897385.1, 395 aa)
- CysE, Serine acetyltransferase (COG1045; EC 2.3.1.30): LCC91_RS03255 (WP_043699561.1, 189 aa), LCC91_RS07055 (WP_058616161.1, 256 aa)
- CysK, Cysteine synthase (COG0031; EC 2.5.1.47): LCC91_RS08435 (WP_043698651.1, 306 aa)
Not found in this genome: MET3 (COG2046), CysC (COG0529), CysJ (COG0369)
